Peptidoglycan biosynthesis in Oceanicola granulosus HTCC2516

Class: Cell wall biogenesis. Proteins placed by automatic annotation (unreviewed entries).

Member: D-alanine--D-alanine ligase (EC 6.3.2.4). Genes: ddl (OG2516_05193, Q2CIW3)
  2 D-alanine + ATP = D-alanyl-D-alanine + ADP + phosphate + H(+) [RHEA:11224]
Member: UDP-N-acetylmuramate dehydrogenase (EC 1.3.1.98). Genes: murB (OG2516_05198, Q2CIW2)
  UDP-N-acetyl-alpha-D-muramate + NADP(+) = UDP-N-acetyl-3-O-(1-carboxyvinyl)-alpha-D-glucosamine + NADPH + H(+) [RHEA:12248]
Member: glutamate racemase (EC 5.1.1.3). Genes: murI (OG2516_01279, Q2CIY4)
  L-glutamate = D-glutamate [RHEA:12813]
Member: UDP-N-acetylmuramoyl-L-alanine--D-glutamate ligase (EC 6.3.2.9). Genes: murD (OG2516_05788, Q2CIJ4)
  UDP-N-acetyl-alpha-D-muramoyl-L-alanine + D-glutamate + ATP = UDP-N-acetyl-alpha-D-muramoyl-L-alanyl-D-glutamate + ADP + phosphate + H(+) [RHEA:16429]
Member: UDP-N-acetylglucosamine 1-carboxyvinyltransferase (EC 2.5.1.7). Genes: murA (OG2516_17371, Q2CFG9)
  phosphoenolpyruvate + UDP-N-acetyl-alpha-D-glucosamine = UDP-N-acetyl-3-O-(1-carboxyvinyl)-alpha-D-glucosamine + phosphate [RHEA:18681]
Member: UDP-N-acetylmuramate--L-alanine ligase (EC 6.3.2.8). Genes: murC (OG2516_05213, Q2CIV9)
  UDP-N-acetyl-alpha-D-muramate + L-alanine + ATP = UDP-N-acetyl-alpha-D-muramoyl-L-alanine + ADP + phosphate + H(+) [RHEA:23372]
Member: UDP-N-acetylmuramoyl-L-alanyl-D-glutamate--2,6-diaminopimelate ligase (EC 6.3.2.13). Genes: murE (OG2516_05808, Q2CIJ0)
  UDP-N-acetyl-alpha-D-muramoyl-L-alanyl-D-glutamate + meso-2,6-diaminopimelate + ATP = UDP-N-acetyl-alpha-D-muramoyl-L-alanyl-gamma-D-glutamyl-meso-2,6-diaminopimelate + ADP + phosphate + H(+) [RHEA:23676]
Member: peptidoglycan glycosyltransferase (EC 2.4.99.28). Genes: OG2516_12526 (Q2CAG1), OG2516_02728 (Q2CCL8), mrdB (OG2516_13339, Q2CH00), OG2516_10751 (Q2CK53), mtgA (OG2516_10396, Q2CKC4)
  [GlcNAc-(1->4)-Mur2Ac(oyl-L-Ala-gamma-D-Glu-L-Lys-D-Ala-D-Ala)](n)-di-trans,octa-cis-undecaprenyl diphosphate + beta-D-GlcNAc-(1->4)-Mur2Ac(oyl-L-Ala-gamma-D-Glu-L-Lys-D-Ala-D-Ala)-di-trans,octa-cis-undecaprenyl diphosphate = [GlcNAc-(1->4)-Mur2Ac(oyl-L-Ala-gamma-D-Glu-L-Lys-D-Ala-D-Ala)](n+1)-di-trans,octa-cis-undecaprenyl diphosphate + di-trans,octa-cis-undecaprenyl diphosphate + H(+) [RHEA:23708]
Member: UDP-N-acetylmuramoyl-tripeptide--D-alanyl-D-alanine ligase (EC 6.3.2.10). Genes: murF (OG2516_05803, Q2CIJ1)
  D-alanyl-D-alanine + UDP-N-acetyl-alpha-D-muramoyl-L-alanyl-gamma-D-glutamyl-meso-2,6-diaminopimelate + ATP = UDP-N-acetyl-alpha-D-muramoyl-L-alanyl-gamma-D-glutamyl-meso-2,6-diaminopimeloyl-D-alanyl-D-alanine + ADP + phosphate + H(+) [RHEA:28374]
Member: phospho-N-acetylmuramoyl-pentapeptide-transferase (EC 2.7.8.13). Genes: mraY (OG2516_05798, Q2CIJ2)
  UDP-N-acetyl-alpha-D-muramoyl-L-alanyl-gamma-D-glutamyl-meso-2,6-diaminopimeloyl-D-alanyl-D-alanine + di-trans,octa-cis-undecaprenyl phosphate = di-trans,octa-cis-undecaprenyl diphospho-N-acetyl-alpha-D-muramoyl-L-alanyl-D-glutamyl-meso-2,6-diaminopimeloyl-D-alanyl-D-alanine + UMP [RHEA:28386]
Member: undecaprenyldiphospho-muramoylpentapeptide beta-N-acetylglucosaminyltransferase (EC 2.4.1.227). Genes: murG (OG2516_05218, Q2CIV8)
  di-trans,octa-cis-undecaprenyl diphospho-N-acetyl-alpha-D-muramoyl-L-alanyl-D-glutamyl-meso-2,6-diaminopimeloyl-D-alanyl-D-alanine + UDP-N-acetyl-alpha-D-glucosamine = di-trans,octa-cis-undecaprenyl diphospho-[N-acetyl-alpha-D-glucosaminyl-(1->4)]-N-acetyl-alpha-D-muramoyl-L-alanyl-D-glutamyl-meso-2,6-diaminopimeloyl-D-alanyl-D-alanine + UDP + H(+) [RHEA:31227]
Other members. Genes: OG2516_12809 (Q2CA39), OG2516_13961 (Q2CA44), OG2516_12516 (Q2CAG3), OG2516_12506 (Q2CAG5), OG2516_12501 (Q2CAG6), OG2516_11986 (Q2CBC7), OG2516_07198 (Q2CCC0), murJ (OG2516_16961, Q2CFQ1), OG2516_03630 (Q2CG85), OG2516_02089 (Q2CHV6), OG2516_11436 (Q2CJR6), OG2516_11426 (Q2CJR8)
